# Thiamine metabolism - Anoxybacillus flavithermus
KEGG pathway afl00730
Organism: Anoxybacillus flavithermus (Prokaryotes > Bacteria > Bacilli > Anoxybacillus)
The steps and any description are KEGG's general ones. This genome's genes are matched to them by orthology.
Class: Metabolism > Metabolism of cofactors and vitamins

Thiamine salvage pathway, HMP/HET => TMP (module M00899, complete in this genome)
1. 5-(2-Hydroxyethyl)-4-methylthiazole => 4-Methyl-5-(2-phosphooxyethyl)thiazole. ATP + 5-(2-Hydroxyethyl)-4-methylthiazole <=> ADP + 4-Methyl-5-(2-phosphooxyethyl)thiazole (R04448, EC 2.7.1.50). Catalysed by hydroxyethylthiazole kinase: thiM (Aflv_1345).
2. New starting compound: 4-Amino-5-hydroxymethyl-2-methylpyrimidine => 4-Amino-2-methyl-5-(phosphooxymethyl)pyrimidine. ATP + 4-Amino-5-hydroxymethyl-2-methylpyrimidine <=> ADP + 4-Amino-2-methyl-5-(phosphooxymethyl)pyrimidine (R03471, EC 2.7.1.49). Catalysed by hydroxymethylpyrimidine/phosphomethylpyrimidine kinase: Aflv_2311.
3. 4-Amino-2-methyl-5-(phosphooxymethyl)pyrimidine => 4-Amino-5-hydroxymethyl-2-methylpyrimidine diphosphate. ATP + 4-Amino-2-methyl-5-(phosphooxymethyl)pyrimidine <=> ADP + 4-Amino-5-hydroxymethyl-2-methylpyrimidine diphosphate (R04509, EC 2.7.4.7). Catalysed by hydroxymethylpyrimidine/phosphomethylpyrimidine kinase: Aflv_2311.
4. 4-Amino-5-hydroxymethyl-2-methylpyrimidine diphosphate + 4-Methyl-5-(2-phosphooxyethyl)thiazole => Thiamin monophosphate. 4-Amino-5-hydroxymethyl-2-methylpyrimidine diphosphate + 4-Methyl-5-(2-phosphooxyethyl)thiazole <=> Diphosphate + Thiamin monophosphate (R03223, EC 2.5.1.3). Catalysed by thiamine-phosphate pyrophosphorylase: thiE (Aflv_1346).

Thiamine biosynthesis, prokaryotes, AIR (+ DXP/glycine) => TMP/TPP (module M00895, partly present)
1. Sulfur-carrier protein => Adenylyl-[sulfur-carrier protein]. Sulfur-carrier protein + ATP <=> Adenylyl-[sulfur-carrier protein] + Diphosphate (R07459, EC 2.7.7.73). Catalysed by sulfur carrier protein ThiS adenylyltransferase: moeB (Aflv_2312).
2. Adenylyl-[sulfur-carrier protein] => Thiocarboxy-[sulfur-carrier protein]. [Enzyme]-S-sulfanylcysteine + Adenylyl-[sulfur-carrier protein] + Reduced acceptor <=> AMP + Thiocarboxy-[sulfur-carrier protein] + [Enzyme]-cysteine + Acceptor (R07461, EC 2.8.1.4). Catalysed by tRNA uracil 4-sulfurtransferase: Aflv_0472.
3. New starting compound: Glycine => Iminoglycine. Glycine + Oxygen <=> Iminoglycine + Hydrogen peroxide (R07463, EC 1.4.3.19). Catalysed by glycine oxidase: goxB (Aflv_2315).
4. 1-Deoxy-D-xylulose 5-phosphate + Iminoglycine + Thiocarboxy-[sulfur-carrier protein] => 2-[(2R,5Z)-2-Carboxy-4-methylthiazol-5(2H)-ylidene]ethyl phosphate. 1-Deoxy-D-xylulose 5-phosphate + Iminoglycine + Thiocarboxy-[sulfur-carrier protein] <=> 2-[(2R,5Z)-2-Carboxy-4-methylthiazol-5(2H)-ylidene]ethyl phosphate + Sulfur-carrier protein + 2 H2O (R10247, EC 2.8.1.10). Catalysed by thiazole synthase: thiG (Aflv_2313).
5. 2-[(2R,5Z)-2-Carboxy-4-methylthiazol-5(2H)-ylidene]ethyl phosphate <=> 2-(2-Carboxy-4-methylthiazol-5-yl)ethyl phosphate (R09977, EC 5.3.99.10). Catalysed by thiazole tautomerase (transcriptional regulator TenI): tenI (Aflv_2316).
6. New starting compound: Aminoimidazole ribotide => 4-Amino-2-methyl-5-(phosphooxymethyl)pyrimidine. Aminoimidazole ribotide + S-Adenosyl-L-methionine <=> 4-Amino-2-methyl-5-(phosphooxymethyl)pyrimidine + 5'-Deoxyadenosine + L-Methionine + Formate + CO (R03472, EC 4.1.99.17). Catalysed by phosphomethylpyrimidine synthase: thiC (Aflv_1650).
7. 4-Amino-2-methyl-5-(phosphooxymethyl)pyrimidine => 4-Amino-5-hydroxymethyl-2-methylpyrimidine diphosphate. Reaction R04509 (Aflv_2311), as in step 3 of module M00899.
8. 4-Amino-5-hydroxymethyl-2-methylpyrimidine diphosphate + 2-(2-Carboxy-4-methylthiazol-5-yl)ethyl phosphate => Thiamin monophosphate. 4-Amino-5-hydroxymethyl-2-methylpyrimidine diphosphate + 2-(2-Carboxy-4-methylthiazol-5-yl)ethyl phosphate <=> Thiamin monophosphate + Diphosphate + CO2 (R10712, EC 2.5.1.3). Catalysed by thiamine-phosphate pyrophosphorylase: thiE.
9. Thiamin monophosphate => Thiamin diphosphate. Reaction R00617. No gene is listed for this step.

Further reactions
- Thiamin monophosphate => Thiamine. Thiamin monophosphate + H2O <=> Thiamine + Orthophosphate (R02135, EC 3.1.3.100). Catalysed by ribosome biogenesis GTPase / thiamine phosphate phosphatase: Aflv_1785.
- Thiamine => Thiamin diphosphate. ATP + Thiamine <=> AMP + Thiamin diphosphate (R00619, EC 2.7.6.2). Catalysed by thiamine pyrophosphokinase: Aflv_1783.
- Thiamin diphosphate => Thiamin monophosphate. Thiamin diphosphate + H2O <=> Thiamin monophosphate + Orthophosphate (R00615, EC 3.6.1.-). Catalysed by ribosome biogenesis GTPase / thiamine phosphate phosphatase: Aflv_1785.
- Thiamin diphosphate => Thiamin triphosphate. Thiamin diphosphate + ADP <=> Thiamin triphosphate + AMP (R11319, EC 2.7.4.3). Catalysed by adenylate kinase: adk (Aflv_0126).
- Thiamine => 4-Amino-5-hydroxymethyl-2-methylpyrimidine + 5-(2-Hydroxyethyl)-4-methylthiazole. Thiamine + H2O <=> 4-Amino-5-hydroxymethyl-2-methylpyrimidine + 5-(2-Hydroxyethyl)-4-methylthiazole + H+ (R02133, EC 3.5.99.2). Catalysed by thiaminase (transcriptional activator TenA): tenA (Aflv_2320).
- 4-Amino-5-aminomethyl-2-methylpyrimidine => 4-Amino-5-hydroxymethyl-2-methylpyrimidine. 4-Amino-5-aminomethyl-2-methylpyrimidine + H2O <=> 4-Amino-5-hydroxymethyl-2-methylpyrimidine + Ammonia (R09993, EC 3.5.99.2). Catalysed by thiaminase (transcriptional activator TenA): tenA.
- D-Glyceraldehyde 3-phosphate + Pyruvate => 1-Deoxy-D-xylulose 5-phosphate. Pyruvate + D-Glyceraldehyde 3-phosphate <=> 1-Deoxy-D-xylulose 5-phosphate + CO2 (R05636, EC 2.2.1.7). Catalysed by 1-deoxy-D-xylulose-5-phosphate synthase: dxs (Aflv_0948).
- [Enzyme]-cysteine + L-Cysteine => [Enzyme]-S-sulfanylcysteine. [Enzyme]-cysteine + L-Cysteine <=> [Enzyme]-S-sulfanylcysteine + L-Alanine (R07460, EC 2.8.1.7). Catalysed by cysteine desulfurase: nifZ (Aflv_0471), Aflv_0702, Aflv_0737.

Modules complete in this genome
- Thiamine salvage pathway, HMP/HET => TMP (M00899)
